Organism: Zoysia japonica ssp. nagirizaki
Source: MapMan bin assignment (PLAZA 5.0)

Genes assigned to this bin (1):
- Zjn_sc00009.1.g03950.1.am.mk

MapMan bin: Cell cycle organisation > mitosis and meiosis > meiotic recombination > meiotic crossover > class I interference-sensitive crossover pathway > accessory protein (SPO22/ZIP4)
Identifier: 13.3.5.5.1.5
Parent bin: Cell cycle organisation > mitosis and meiosis > meiotic recombination > meiotic crossover > class I interference-sensitive crossover pathway
